Phosphatidylethanolamine biosynthesis in Melampsora larici-populina 98AG31

Class: Phospholipid metabolism. Proteins placed by automatic annotation (unreviewed entries).

Other members. Genes: MELLADRAFT_32463 (F4R4G3), MELLADRAFT_46768 (F4R7Q8), MELLADRAFT_31132 (F4R9M2)
